EMBL GEMs Halomonas ilicicola DSM 19980: Transport
Organism: Halomonas ilicicola DSM 19980
62 reactions and 77 genes.
The model file names no subsystems; reactions are grouped by the subsystem or pathway that their identifiers have in BiGG, VMH, KEGG or MetaCyc, so a group may be only a fragment of its pathway.

1. 2 Phosphoglycolate transport inout via proton symport
   H+ [extracellular space] + 2-Phosphoglycolate [extracellular space] ⇌ 2-Phosphoglycolate [cytosol] + H+ [cytosol]

2. 4-hydroxy-L-threonine transport
   4-Hydroxy-L-threonine [extracellular space] ⇌ 4-Hydroxy-L-threonine [periplasm]
   Genes: WP_072818825.1

3. Adenosine transport in via proton symport
   Adenosine [extracellular space] + H+ [extracellular space] → Adenosine [cytosol] + H+ [cytosol]
   Genes: WP_072818714.1

4. L-arabinose transport via proton symport
   L-Arabinose [extracellular space] + H+ [extracellular space] ⇌ L-Arabinose [cytosol] + H+ [cytosol]

5. L asparagine reversible transport via proton symport
   L-Asparagine [extracellular space] + H+ [extracellular space] ⇌ L-Asparagine [cytosol] + H+ [cytosol]

6. L-aspartate transport via ABC system, EC 3.6.3.21
   ATP [cytosol] + H2O [cytosol] + L-Aspartate [extracellular space] → ADP [cytosol] + L-Aspartate [cytosol] + H+ [cytosol] + Phosphate [cytosol]
   Genes: WP_072819527.1 and WP_072819529.1 and WP_072819531.1 and WP_072819533.1

7. L aspartate reversible transport via proton symport
   L-Aspartate [extracellular space] + H+ [extracellular space] ⇌ L-Aspartate [cytosol] + H+ [cytosol]
   Genes: WP_072825709.1

8. Cadminum transport out via antiport
   Cadmium [cytosol] + H+ [extracellular space] + Potassium [extracellular space] → H+ [cytosol] + Potassium [cytosol] + Cadmium [extracellular space]

9. Choline transport via ABC system
   ATP [cytosol] + H2O [cytosol] + Choline [extracellular space] → ADP [cytosol] + Choline [cytosol] + H+ [cytosol] + Phosphate [cytosol]
   Genes: WP_072823302.1 and WP_072823304.1 and WP_072823306.1 and WP_084671542.1

10. Cobalt (Co+2) transport via diffusion (extracellular to cytoplasm)
   Co2+ [cytosol] ⇌ Co2+ [extracellular space]
   Genes: WP_072822145.1

11. L-carnitine transport via ABC system
   ATP [cytosol] + H2O [cytosol] + L-Carnitine [extracellular space] → ADP [cytosol] + L-Carnitine [cytosol] + H+ [cytosol] + Phosphate [cytosol]

12. Copper export via ATPase, EC 3.6.3.4
   ATP [cytosol] + Cu2+ [cytosol] + H2O [cytosol] → ADP [cytosol] + H+ [cytosol] + Phosphate [cytosol] + Cu2+ [extracellular space]
   Genes: WP_072824449.1

13. L cystine transport via ABC system
   ATP [cytosol] + H2O [cytosol] + L-Cystathionine [extracellular space] → ADP [cytosol] + L-Cystathionine [cytosol] + H+ [cytosol] + Phosphate [cytosol]

14. Cytidine transport in via proton symport
   Cytidine [extracellular space] + H+ [extracellular space] → Cytidine [cytosol] + H+ [cytosol]
   Genes: WP_072818714.1

15. D-alanine transport via proton symport
   D-Alanine [extracellular space] + H+ [extracellular space] ⇌ D-Alanine [cytosol] + H+ [cytosol]
   Genes: WP_072821110.1 or WP_072822815.1

16. Dodecanoate transport via proton symport
   Dodecanoate (n-C12:0) [periplasm] + H+ [periplasm] → Dodecanoate (n-C12:0) [cytosol] + H+ [cytosol]
   Genes: WP_084671573.1

17. D-serine transport via proton symport
   H+ [extracellular space] + D-Serine [extracellular space] ⇌ H+ [cytosol] + D-Serine [cytosol]
   Genes: WP_072821110.1

18. Iron (II) transport via ABC system
   ATP [cytosol] + H2O [cytosol] + Fe2+ [extracellular space] → ADP [cytosol] + Fe2+ [cytosol] + H+ [cytosol] + Phosphate [cytosol]
   Genes: WP_072824607.1 or WP_072824686.1

19. D-fructose transport via PEP:Pyr PTS
   Phosphoenolpyruvate [cytosol] + D-Fructose [extracellular space] → D-Fructose 1-phosphate [cytosol] + Pyruvate [cytosol]
   Genes: WP_072822626.1 and WP_072822630.1

20. Fumarate reversible transport via symport
   Fumarate [extracellular space] + H+ [extracellular space] ⇌ Fumarate [cytosol] + H+ [cytosol]

21. Galactarate transport in via proton symport
   H+ [extracellular space] + D Galactarate [extracellular space] → H+ [cytosol] + D Galactarate [cytosol]

22. D-glucose transport via ABC system, EC 3.6.3.17
   ATP [cytosol] + H2O [cytosol] + D-Glucose [extracellular space] → ADP [cytosol] + D-Glucose [cytosol] + H+ [cytosol] + Phosphate [cytosol]
   Genes: WP_072819667.1 and WP_072819669.1 and WP_072823455.1

23. L-glutamine transport via ABC system, EC 3.6.3.21
   ATP [cytosol] + H2O [cytosol] + L-Glutamine [extracellular space] → ADP [cytosol] + L-Glutamine [cytosol] + H+ [cytosol] + Phosphate [cytosol]
   Genes: WP_072820322.1 and WP_072820324.1 and WP_072825684.1

24. L-glutamate transport via ABC system, EC 3.6.3.21
   ATP [cytosol] + H2O [cytosol] + L-Glutamate [extracellular space] → ADP [cytosol] + L-Glutamate [cytosol] + H+ [cytosol] + Phosphate [cytosol]
   Genes: (WP_072820326.1 and WP_072825682.1) or (WP_072819527.1 and WP_072819529.1 and WP_072819531.1 and WP_072819533.1)

25. L glutamate transport via proton symport  reversible
   L-Glutamate [extracellular space] + H+ [extracellular space] ⇌ L-Glutamate [cytosol] + H+ [cytosol]
   Genes: WP_072819858.1 or WP_072825709.1

26. Na+/glutamate symport
   L-Glutamate [extracellular space] + Sodium [extracellular space] → L-Glutamate [cytosol] + Sodium [cytosol]
   Genes: WP_072819858.1 or WP_072825709.1

27. Glycine betaine transport via ABC system
   ATP [cytosol] + H2O [cytosol] + Glycine betaine [extracellular space] → ADP [cytosol] + Glycine betaine [cytosol] + H+ [cytosol] + Phosphate [cytosol]
   Genes: (WP_072821283.1 and WP_072821285.1 and WP_072821287.1) or (WP_072823302.1 and WP_072823304.1 and WP_072823306.1 and WP_084671542.1)

28. Glycine betaine transport via proton symport, reversible
   Glycine betaine [extracellular space] + H+ [extracellular space] ⇌ Glycine betaine [cytosol] + H+ [cytosol]
   Genes: WP_072821887.1 or WP_072822382.1 or WP_072823101.1 or WP_072825544.1

29. Hexadecanoate transport via proton symport
   H+ [periplasm] + Hexadecanoate (n-C16:0) [periplasm] → H+ [cytosol] + Hexadecanoate (n-C16:0) [cytosol]
   Genes: WP_072823849.1 or WP_072825672.1

30. Mercury transport
   Hg2+ [extracellular space] ⇌ Hg2+ [cytosol]
   Genes: WP_072825499.1

31. L isoleucine reversible transport via proton symport
   H+ [extracellular space] + L-Isoleucine [extracellular space] ⇌ H+ [cytosol] + L-Isoleucine [cytosol]
   Genes: WP_072821279.1 and WP_072821370.1

32. Potassium transport via uniport (facilitated diffusion)
   Potassium [extracellular space] → Potassium [cytosol]
   Genes: WP_072819890.1

33. L leucine reversible transport via proton symport
   H+ [extracellular space] + L-Leucine [extracellular space] ⇌ H+ [cytosol] + L-Leucine [cytosol]
   Genes: WP_072821279.1 and WP_072821370.1

34. Malate HNa lactate antiporter
   L-Lactate [cytosol] + Sodium [cytosol] + 2 H+ [extracellular space] + L-Malate [extracellular space] → 2 H+ [cytosol] + L-Malate [cytosol] + L-Lactate [extracellular space] + Sodium [extracellular space]
   Genes: WP_072821733.1

35. Maltose transport via ABC system, EC 3.6.3.19
   ATP [cytosol] + H2O [cytosol] + Maltose [extracellular space] → ADP [cytosol] + H+ [cytosol] + Maltose [cytosol] + Phosphate [cytosol]
   Genes: WP_072819667.1 and WP_072819669.1 and WP_072823455.1

36. MALTHPabc
   ATP [cytosol] + H2O [cytosol] + Maltoheptaose [extracellular space] → ADP [cytosol] + H+ [cytosol] + Maltoheptaose [cytosol] + Phosphate [cytosol]
   Genes: WP_072819667.1 and WP_072819669.1 and WP_072823455.1

37. L-methionine transport via ABC system
   ATP [cytosol] + H2O [cytosol] + L-Methionine [extracellular space] → ADP [cytosol] + H+ [cytosol] + L-Methionine [cytosol] + Phosphate [cytosol]
   Genes: WP_072822103.1 and WP_072822106.1 and WP_072822108.1

38. Magnesium transport in/out via permease (no H+)
   Magnesium [extracellular space] → Magnesium [cytosol]
   Genes: WP_072818938.1 or WP_072822145.1 or WP_072823998.1

39. NADH: quinone oxidoreductas, NQR-type
   4 H+ [cytosol] + Sodium [cytosol] + Nicotinamide adenine dinucleotide - reduced [cytosol] + Ubiquinone-8 [cytosol] → Nicotinamide adenine dinucleotide [cytosol] + Ubiquinol-8 [cytosol] + 3 H+ [periplasm] + Sodium [periplasm]
   Genes: WP_072823655.1 and WP_072823657.1 and WP_072823659.1 and WP_072823661.1 and WP_072823663.1 and WP_072823665.1

40. Sodium proton antiporter (H:NA is 2)
   Sodium [cytosol] + 2 H+ [extracellular space] → 2 H+ [cytosol] + Sodium [extracellular space]
   Genes: WP_072824518.1 or WP_072825608.1

41. Ammonia ireversible transport (periplasm)
   H+ [periplasm] + Ammonium [periplasm] → H+ [cytosol] + Ammonium [cytosol]
   Genes: WP_072822790.1

42. Nickel transport via ABC system, EC 3.6.3.24
   ATP [cytosol] + H2O [cytosol] + Nickel [extracellular space] → ADP [cytosol] + H+ [cytosol] + Nickel [cytosol] + Phosphate [cytosol]

43. O-antigen unit (O5) translocase
   H+ [periplasm] + Undecaprenyl diphosphate galactose-rhamnose-mannose-abequose-acetyl [cytosol] → H+ [cytosol] + Undecaprenyl diphosphate galactose-rhamnose-mannose-abequose-acetyl [periplasm]

44. O-antigen unit (O5) translocase
   Undecaprenyl diphosphate galactose-rhamnose-mannose-abequose-acetyl [periplasm] → Undecaprenyl diphosphate galactose-rhamnose-mannose-abequose-acetyl [extracellular space]

45. Octadecanoate transport via proton symport
   H+ [periplasm] + Octadecanoate (n-C18:0) [periplasm] → H+ [cytosol] + Octadecanoate (n-C18:0) [cytosol]
   Genes: WP_072821802.1

46. Octadecenoate transport via proton symport
   H+ [periplasm] + Octadecenoate (n-C18:1) [periplasm] → H+ [cytosol] + Octadecenoate (n-C18:1) [cytosol]
   Genes: WP_072821802.1

47. Phosphate transport via ABC system, EC 3.6.3.27
   ATP [cytosol] + H2O [cytosol] + Phosphate [extracellular space] → ADP [cytosol] + H+ [cytosol] + 2 Phosphate [cytosol]
   Genes: WP_072821818.1

48. L-proline transport via ABC system
   ATP [cytosol] + H2O [cytosol] + L-Proline [extracellular space] → ADP [cytosol] + H+ [cytosol] + Phosphate [cytosol] + L-Proline [cytosol]
   Genes: WP_072821283.1 and WP_072821285.1 and WP_072821287.1

49. D-ribose transport via ABC system, EC 3.6.3.17
   ATP [cytosol] + H2O [cytosol] + D-Ribose [extracellular space] → ADP [cytosol] + H+ [cytosol] + Phosphate [cytosol] + D-Ribose [cytosol]
   Genes: WP_072819667.1 and WP_072819669.1 and WP_072823455.1

50. Ferredoxin:NAD oxidoreductase ( 2 protons traslocation)
   3 H+ [cytosol] + Nicotinamide adenine dinucleotide [cytosol] + Ferredoxin (reduced form 4:2) [cytosol] → Nicotinamide adenine dinucleotide - reduced [cytosol] + 2 H+ [extracellular space] + Ferredoxin (oxidized form 4:2) [cytosol]
   Genes: WP_072822178.1 and WP_072822180.1 and WP_072822182.1 and WP_072822184.1 and WP_072822186.1 and WP_072822188.1

51. Sulfate transport in via proton symport
   H+ [extracellular space] + Sulfate [extracellular space] → H+ [cytosol] + Sulfate [cytosol]
   Genes: WP_072822464.1 or WP_072825107.1

52. Sulfur diffusion
   Sulfur [extracellular space] ⇌ Sulfur [cytosol]
   Genes: none (spontaneous)

53. Sulfate transport via ABC system, EC 3.6.3.25
   ATP [cytosol] + H2O [cytosol] + Sulfate [extracellular space] → ADP [cytosol] + H+ [cytosol] + Phosphate [cytosol] + Sulfate [cytosol]
   Genes: WP_072825107.1 or (WP_072820980.1 and WP_072820982.1 and WP_072820984.1 and WP_084671234.1)

54. Thiamine transport via ABC system
   ATP [cytosol] + H2O [cytosol] + Thiamin [extracellular space] → ADP [cytosol] + H+ [cytosol] + Phosphate [cytosol] + Thiamin [cytosol]
   Genes: WP_072818860.1 and WP_072818863.1 and WP_084671070.1

55. Thymidine transport in via proton symport
   H+ [extracellular space] + Thymidine [extracellular space] → H+ [cytosol] + Thymidine [cytosol]
   Genes: WP_072818714.1

56. Trehalose  transport via ABC system
   ATP [cytosol] + H2O [cytosol] + Trehalose [extracellular space] → ADP [cytosol] + H+ [cytosol] + Phosphate [cytosol] + Trehalose [cytosol]
   Genes: WP_072819667.1 and WP_072819669.1 and WP_072823455.1

57. Thiosulfate transport via ABC system, EC 3.6.3.25
   ATP [cytosol] + H2O [cytosol] + Thiosulfate [extracellular space] → ADP [cytosol] + H+ [cytosol] + Phosphate [cytosol] + Thiosulfate [cytosol]
   Genes: WP_072825107.1 or (WP_072820980.1 and WP_072820982.1 and WP_072820984.1 and WP_084671234.1)

58. Tetradecanoate transport via proton symport
   H+ [periplasm] + Tetradecanoate (n-C14:0) [periplasm] → H+ [cytosol] + Tetradecanoate (n-C14:0) [cytosol]
   Genes: WP_084671573.1

59. Uracil transport in via proton symport
   H+ [extracellular space] + Uracil [extracellular space] → H+ [cytosol] + Uracil [cytosol]
   Genes: WP_072822088.1 or WP_072822726.1

60. L valine reversible transport via proton symport
   H+ [extracellular space] + L-Valine [extracellular space] ⇌ H+ [cytosol] + L-Valine [cytosol]
   Genes: WP_072821279.1 and WP_072821370.1

61. Xanthine transport in via proton symport
   H+ [extracellular space] + Xanthine [extracellular space] → H+ [cytosol] + Xanthine [cytosol]
   Genes: WP_072824538.1

62. D-xylose transport via ABC system
   ATP [cytosol] + H2O [cytosol] + D-Xylose [extracellular space] → ADP [cytosol] + H+ [cytosol] + Phosphate [cytosol] + D-Xylose [cytosol]
   Genes: WP_072819667.1 and WP_072819669.1 and WP_072823455.1

Genes: WP_072818825.1, WP_072818714.1, WP_072819527.1, WP_072819529.1, WP_072819531.1, WP_072819533.1, WP_072825709.1, WP_072823302.1, WP_072823304.1, WP_072823306.1, WP_084671542.1, WP_072822145.1, WP_072824449.1, WP_072821110.1, WP_072822815.1, WP_084671573.1, WP_072824607.1, WP_072824686.1, WP_072822626.1, WP_072822630.1, WP_072819667.1, WP_072819669.1, WP_072823455.1, WP_072820322.1, WP_072820324.1, WP_072825684.1, WP_072820326.1, WP_072825682.1, WP_072819858.1, WP_072821283.1, WP_072821285.1, WP_072821287.1, WP_072821887.1, WP_072822382.1, WP_072823101.1, WP_072825544.1, WP_072823849.1, WP_072825672.1, WP_072825499.1, WP_072821279.1, WP_072821370.1, WP_072819890.1, WP_072821733.1, WP_072822103.1, WP_072822106.1, WP_072822108.1, WP_072818938.1, WP_072823998.1, WP_072823655.1, WP_072823657.1, WP_072823659.1, WP_072823661.1, WP_072823663.1, WP_072823665.1, WP_072824518.1, WP_072825608.1, WP_072822790.1, WP_072821802.1, WP_072821818.1, WP_072822178.1, WP_072822180.1, WP_072822182.1, WP_072822184.1, WP_072822186.1, WP_072822188.1, WP_072822464.1, WP_072825107.1, WP_072820980.1, WP_072820982.1, WP_072820984.1, WP_084671234.1, WP_072818860.1, WP_072818863.1, WP_084671070.1, WP_072822088.1, WP_072822726.1, WP_072824538.1